Organism: Azospirillum doebereinerae. Proteins placed by automatic annotation (unreviewed entries).

Sub-pathway: L-cysteine from L-serine
Step 1 of 2: serine O-acetyltransferase (EC 2.3.1.30). Genes: cysE (EJ913_12550, A0A3S1CH99)
  L-serine + acetyl-CoA = O-acetyl-L-serine + CoA [RHEA:24560]

Pathway: L-cysteine biosynthesis (amino-acid biosynthesis) in Azospirillum doebereinerae.
